CTP biosynthesis via de novo pathway in BD1-7 clade bacterium

Class: Pyrimidine metabolism. Proteins placed by automatic annotation (unreviewed entries).

Sub-pathway: UDP from UMP (UMPK route)
Step 1 of 1: UMP kinase (EC 2.7.4.22). Genes: pyrH (OPDIPICF_01384, A0A5S9PWI2)
  UMP + ATP = UDP + ADP [RHEA:24400]

Sub-pathway: CTP from UDP
Step 2 of 2: CTP synthase (glutamine hydrolyzing) (EC 6.3.4.2). Genes: pyrG (OPDIPICF_04272, A0A5S9P7A6)
  UTP + L-glutamine + ATP + H2O = CTP + L-glutamate + ADP + phosphate + 2 H(+) [RHEA:26426]
  UTP + NH4(+) + ATP = CTP + ADP + phosphate + 2 H(+) [RHEA:16597]
  L-glutamine + H2O = L-glutamate + NH4(+) [RHEA:15889]
